XMP biosynthesis via de novo pathway in Sandarakinorhabdus cyanobacteriorum

Class: Purine metabolism. Proteins placed by automatic annotation (unreviewed entries).

Sub-pathway: XMP from IMP
Step 1 of 1: IMP dehydrogenase (EC 1.1.1.205). Genes: guaB (CHU93_10820, A0A255YDA4)
  IMP + NAD(+) + H2O = XMP + NADH + H(+) [RHEA:11708]
